Heme biosynthesis in Kyrpidia tusciae DSM 2912

Genome GCF_000092905.1 (Bacilli); 8 of 14 orthologous groups present.

- GlnS, Glutamyl-tRNA synthetase (COG0008; EC 6.1.1.17): BTUS_RS00685 (WP_052300503.1, 508 aa), BTUS_RS03105 (WP_041303651.1, 500 aa), BTUS_RS17620 (WP_174260411.1, 92 aa), BTUS_RS18490 (WP_169307917.1, 84 aa)
- HemA, Glutamyl-tRNA reductase (COG0373; EC 1.2.1.70): BTUS_RS03290 (WP_245543357.1, 463 aa)
- HemL, Glutamate-1-semialdehyde aminotransferase (COG0001; EC 5.4.3.8): BTUS_RS03325 (WP_013074711.1, 428 aa), BTUS_RS05435 (WP_013075110.1, 439 aa)
- HemB, Delta-aminolevulinic acid dehydratase (porphobilinogen synthase) (COG0113; EC 4.2.1.24): BTUS_RS03315 (WP_013074709.1, 325 aa)
- HemC, Porphobilinogen deaminase (COG0181; EC 2.5.1.61): BTUS_RS03305 (WP_013074707.1, 310 aa)
- HemD, Uroporphyrinogen-III synthase (COG1587; EC 4.2.1.75): BTUS_RS03310 (WP_013074708.1, 519 aa)
- HemN, Coproporphyrinogen III oxidase, SAM-dependent (COG0635; EC 1.3.98.3): BTUS_RS06090 (WP_013075241.1, 387 aa)
- CysG2, Siroheme synthase (precorrin-2 oxidase/ferrochelatase domain) (COG1648; EC 1.3.1.76): BTUS_RS17305 (WP_013074706.1, 243 aa)
Not found in this genome: HemE (COG0407), HemF (COG0408), FldA (COG0716), HemY (COG1232), HemJ (COG1981), HemH (COG0276)
